Organism: Gossypium hirsutum
Source: MapMan bin assignment (PLAZA 5.0)

Genes assigned to this bin (6):
Gohir.A06G152300, Gohir.D06G158600, Gohir.D08G212670, Gohir.A07G199700, Gohir.D07G206100, Gohir.A08G195300

MapMan bin: External stimuli response > pathogen > effector-triggered immunity (ETI) network > RIN4-RPM1 immune signalling > RPM1-interacting factor (RIN4)
Identifier: 26.9.2.2.2
Parent bin: External stimuli response > pathogen > effector-triggered immunity (ETI) network > RIN4-RPM1 immune signalling
